Gibberellin signaling

Organism: Hordeum vulgare
Source: Plant Reactome R-HVU-5679411; GO: gibberellin mediated signaling pathway (GO:0010476)

Inferred computationally, by protein orthology, from the curated rice pathway; names of forms and residue numbers follow that pathway's proteins.

Part of: Hormone signaling, transport, and metabolism

Steps (the source gives no order; links and order are inferred where one step's product is used by another):

(1) GID1 binds GA4
Reaction: GA4 [cytosol] + LOC123441390 [cytosol] -> GA-GID1 complex [nucleoplasm]
Where:
  GA4 = gibberellin A4
  GA-GID1 complex = complex of GA4, LOC123441390
Followed by: step 3, step 2

(2) Transport of GA-GID1 complex to nucleus
Reaction: GA-GID1 complex -> GA-GID1 complex
Compartment: nucleoplasm
Followed by: step 3

(3) GA-GID1 complex binds SLR1/DELLA like
Reaction: GA-GID1 complex + LOC123447390 -> GID1-GA-DELLA complex
Compartment: nucleoplasm
Where:
  GID1-GA-DELLA complex = complex of GA-GID1 complex, LOC123447390

(4) GID1-GA-DELLA/SLR1/GID2 polyubiquitination and degradation
Reaction: GID1-GA-DELLA/SLR1/ GID2 [nucleoplasm] -> polyubquitination and proteosomal degradation of DELLA/SLR1
Where:
  GID1-GA-DELLA/SLR1/ GID2 = complex of GID1-GA-DELLA complex, Ghost homologue of GID 2 (LOC_Os02g36974)

(5) IDD-like-regulated transcription
Reaction: IDD like -> IDD induced transcription
Compartment: nucleoplasm
Activated by: LOC123447390
Where:
  IDD like = any of LOC123442889, LOC123439716, LOC123443743, LOC123398917, LOC123451926

(6) JAZ induced repression of Jasmonic acid responsive transcription
Reaction: JAZ1 like [nucleoplasm] -> JAZ induced repression of Jasmonic acid responsive transcription
Where:
  JAZ1 like = any of LOC123425321, LOC123395447

(7) PIF-like-regulated transcription
Reaction: PIF4 like -> PIF regulated transcription
Compartment: nucleoplasm
Where:
  PIF4 like = any of LOC123399148, LOC123426286, LOC123452543

(8) BZR/BES-regulated transcription
Reaction: BZR/BES -> BZR regulated transcription
Compartment: nucleoplasm
Inhibitors (-): LOC123447390
Where:
  BZR/BES = any of LOC123425569, LOC123443097, HORVU.MOREX.r3.6HG0620450

Participating genes (15): HORVU.MOREX.r3.6HG0620450, LOC123395447, LOC123398917, LOC123399148, LOC123425321, LOC123425569, LOC123426286, LOC123439716, LOC123441390, LOC123442889, LOC123443097, LOC123443743, LOC123447390, LOC123451926, LOC123452543